Multi-process regulation > RAM (Regulation of Ace2 and Morphogenesis) signalling > protein kinase component (SIK1)
Panicum hallii, MapMan bin assignment (PLAZA 5.0)

Identifier: 27.12.3
Parent bin: Multi-process regulation > RAM (Regulation of Ace2 and Morphogenesis) signalling

Genes assigned to this bin (2):
- Pahal.2G383900
- Pahal.9G083800
